Glycerol degradation via glycerol kinase pathway in Hwanghaeella grinnelliae

Class: Polyol metabolism. Proteins placed by automatic annotation (unreviewed entries).

Sub-pathway: sn-glycerol 3-phosphate from glycerol
Step 1 of 1: glycerol kinase (EC 2.7.1.30). Genes: glpK (EOI86_16610, A0A3S2W587)
  glycerol + ATP = sn-glycerol 3-phosphate + ADP + H(+) [RHEA:21644]
